Cysteine Metabolism in Prochlorococcus marinus subsp pastoris str CCMP1986 MED4
Subsystem of EMBL GEMs Prochlorococcus marinus subsp pastoris str CCMP1986 MED4, a genome-scale metabolic model of Prochlorococcus marinus subsp pastoris str CCMP1986 MED4. It holds 10 reactions and 13 genes.
The model file names no subsystems; reactions are grouped by the subsystem or pathway that their identifiers have in BiGG, VMH, KEGG or MetaCyc, so a group may be only a fragment of its pathway.

reaction | equation | compartment | EC | gene rule | PMID
Alanyl aminopeptidase (cys-gly) | Cys-Gly + H2O → L-Cysteine + Glycine | cytosol | 3.4.13.18 | WP_011132634.1 or WP_011132966.1 or WP_036930362.1 | -
Cysteine Desulfhydrase | L-Cysteine + H2O → Hydrogen sulfide + Ammonium + Pyruvate | cytosol | 4.4.1.8 | WP_011132045.1 | -
Cysteine synthase | O-Acetyl-L-serine + Hydrogen sulfide → Acetate + L-Cysteine + H+ | cytosol | 2.5.1.65 | WP_011131762.1 or WP_011132043.1 | -
Cysteine desulfurase | L-Cysteine → L-Alanine + Sulfur | cytosol | - | WP_036930362.1 | -
Sulfate adenyltransferase | ATP + GTP + H2O + Sulfate → Adenosine 5'-phosphosulfate + GDP + Phosphate + Diphosphate | cytosol | 2.7.7.4 | WP_011133136.1 | -
Adenylyl-sulfate kinase | Adenosine 5'-phosphosulfate + ATP → ADP + H+ + 3'-Phosphoadenylyl sulfate | cytosol | 2.7.1.25 | WP_011131805.1 or WP_011133209.1 | -
Phosphoadenylyl-sulfate reductase (thioredoxin) | 3'-Phosphoadenylyl sulfate + Reduced thioredoxin → 2 H+ + Adenosine 3',5'-bisphosphate + Sulfite + Oxidized thioredoxin | cytosol | 1.8.4.8 | WP_011131719.1 | -
3',5'-bisphosphate nucleotidase | H2O + Adenosine 3',5'-bisphosphate → AMP + Phosphate | cytosol | 3.1.3.7 | WP_042116241.1 | -
Phosphoadenylyl-sulfate reductase (glutaredoxin) | Glutaredoxin (reduced) + 3'-Phosphoadenylyl sulfate → Glutaredoxin (oxidized) + 2 H+ + Adenosine 3',5'-bisphosphate + Sulfite | cytosol | 1.8.4.8 | WP_011132744.1 | -
Serine O-acetyltransferase | Acetyl-CoA + L-Serine ⇌ O-Acetyl-L-serine + CoA | cytosol | 2.3.1.30 | WP_011133265.1 | -